Organism: Pseudomonas fulva 12-X. Proteins placed by automatic annotation (unreviewed entries).

Member: aldose 1-epimerase (EC 5.1.3.3). Genes: Psefu_0128 (F6ADH3)
  alpha-D-glucose = beta-D-glucose [RHEA:10264]

Pathway: hexose metabolism (carbohydrate metabolism) in Pseudomonas fulva 12-X.
